Organism: Sarcophilus harrisii. Proteins placed by automatic annotation (unreviewed entries).

Sub-pathway: myo-inositol from D-glucose 6-phosphate
Step 1 of 2: inositol-3-phosphate synthase (EC 5.5.1.4). Genes: ISYNA1 (G3VM53)
  D-glucose 6-phosphate = 1D-myo-inositol 3-phosphate [RHEA:10716]
Step 2 of 2: inositol-phosphate phosphatase (EC 3.1.3.25). Genes: IMPA2 (G3VL83)
  a myo-inositol phosphate + H2O = myo-inositol + phosphate [RHEA:24056]

Pathway: myo-inositol biosynthesis (polyol metabolism) in Sarcophilus harrisii.
